AGORA2 Lactobacillus gastricus PS3: Galactose metabolism
Organism: Lactobacillus gastricus PS3
6 reactions and 7 genes.
Reactions are grouped by the subsystem they have in other AGORA2 strains.

1. b-galactosidase (LACZ), EC 3.2.1.23
   Water + Lactose → D-Galactose + D-glucose  (cytoplasm)
   Genes: g.24613.CDS.1473 or g.24613.CDS.1687 or g.24613.CDS.1837 or g.24613.CDS.1687

2. Galactokinase (GALK), EC 2.7.1.6
   ATP + D-Galactose → ADP + D-galactopyranose 1-phosphate + proton  (cytoplasm)
   Genes: g.24613.CDS.588

3. Galactose-1-Phosphate Uridylyltransferase (GALT), EC 2.7.7.10, 2.7.7.64
   D-galactopyranose 1-phosphate + proton + UTP ⇌ Diphosphate + UDP-D-galactose(2-)  (cytoplasm)
   Genes: g.24613.CDS.340

4. UDPglucose 4-Epimerase (UDPG4E), EC 5.1.3.2
   UDPglucose ⇌ UDP-D-galactose(2-)  (cytoplasm)
   Genes: g.24613.CDS.535

5. UDPglucose-Hexose-1-Phosphate Uridylyltransferase (UGLT), EC 2.7.7.12
   D-galactopyranose 1-phosphate + UDPglucose ⇌ D-Glucose 1-phosphate + UDP-D-galactose(2-)  (cytoplasm)

6. UTP-Glucose-1-Phosphate Uridylyltransferase (GALU), EC 2.7.7.9
   D-Glucose 1-phosphate + proton + UTP ⇌ Diphosphate + UDPglucose  (cytoplasm)
   Genes: g.24613.CDS.555

Genes: g.24613.CDS.588, g.24613.CDS.340, g.24613.CDS.555, g.24613.CDS.1473, g.24613.CDS.1687, g.24613.CDS.1837, g.24613.CDS.535